Tricarboxylic acid cycle in Pseudoscardovia suis

Class: Carbohydrate metabolism. Proteins placed by automatic annotation (unreviewed entries).

Sub-pathway: isocitrate from oxaloacetate
Step 1 of 2: citrate synthase (unknown stereospecificity) (EC 2.3.3.16); citrate (Si)-synthase (EC 2.3.3.1). Genes: PSSU_1602 (A0A261EQH5)
  oxaloacetate + acetyl-CoA + H2O = citrate + CoA + H(+) [RHEA:16845]
Step 2 of 2: aconitate hydratase (EC 4.2.1.3); 2-methylisocitrate dehydratase (EC 4.2.1.99). Genes: PSSU_1516 (A0A261ES51)
  citrate = D-threo-isocitrate [RHEA:10336]
  (2S,3R)-3-hydroxybutane-1,2,3-tricarboxylate = 2-methyl-cis-aconitate + H2O [RHEA:17941]

Sub-pathway: succinate from succinyl-CoA (ligase route)
Step 1 of 1: succinate--CoA ligase (ADP-forming) (EC 6.2.1.5); succinate--CoA ligase (GDP-forming) (EC 6.2.1.4). Genes: sucD (PSSU_1413, A0A261ERV4), sucC (PSSU_1412, A0A261ERV9)
  succinate + ATP + CoA = succinyl-CoA + ADP + phosphate [RHEA:17661]
  GTP + succinate + CoA = succinyl-CoA + GDP + phosphate [RHEA:22120]
